UDP-N-acetyl-alpha-D-glucosamine biosynthesis in Hevea brasiliensis

Class: Nucleotide-sugar biosynthesis. Proteins placed by automatic annotation (unreviewed entries).

Sub-pathway: N-acetyl-alpha-D-glucosamine 1-phosphate from alpha-D-glucosamine 6-phosphate (route I)
Step 1 of 2: glucosamine-phosphate N-acetyltransferase (EC 2.3.1.4). Genes: HAG3 (A0A2D0XZ38), HAG18 (A0A2D0Y7P6)
  D-glucosamine 6-phosphate + acetyl-CoA = N-acetyl-D-glucosamine 6-phosphate + CoA + H(+) [RHEA:10292]
Step 2 of 2: phosphoacetylglucosamine mutase (EC 5.4.2.3). Genes: GH714_041640 (A0A6A6MWM3)
  N-acetyl-alpha-D-glucosamine 1-phosphate = N-acetyl-D-glucosamine 6-phosphate [RHEA:23804]
